A KEGG organism pathway
Organism: Archangium violaceum (Prokaryotes > Bacteria > Myxococcota > Archangium)
Projected from a reference pathway through KEGG orthologs, so not all of it need apply to this organism.

[Reactions]
Naringenin <=> 5,7,8-Trihydroxy-2-(4-hydroxyphenyl)-2,3-dihydro-4H-chromen-4-one (R13074). Catalysed by naringenin degradation protein FdeD: JQX13_43515.
5,7,8-Trihydroxy-2-(4-hydroxyphenyl)-2,3-dihydro-4H-chromen-4-one <=> (2E,4E)-2,4-Dihydroxy-4-[6-(4-hydroxyphenyl)-2,4-dioxodihydro-2H-pyran-3(4H)-ylidene]but-2-enoate (R13075). Catalysed by naringenin degradation protein FdeC: JQX13_43520.
5-Hydroxy-5-(4-hydroxyphenyl)-3-oxopentanoate => 4-Hydroxy-4-(4-hydroxyphenyl)-butan-2-one. 5-Hydroxy-5-(4-hydroxyphenyl)-3-oxopentanoate <=> 4-Hydroxy-4-(4-hydroxyphenyl)-butan-2-one + CO2 (R13078). Catalysed by naringenin degradation protein FdeI: JQX13_43535.
4-Hydroxy-4-(4-hydroxyphenyl)-butan-2-one => 4-Hydroxycinnamoylmethane. 4-Hydroxy-4-(4-hydroxyphenyl)-butan-2-one <=> 4-Hydroxycinnamoylmethane + H2O (R13079). Catalysed by naringenin degradation protein FdeI: JQX13_43535.
Daidzin => Daidzein. Daidzin + H2O <=> Daidzein + beta-D-Glucose (R13051, EC 3.2.1.21). Catalysed by beta-glucosidase: JQX13_03800, JQX13_15720, bglX (JQX13_24535), JQX13_37325, JQX13_40390; beta-glucosidase: JQX13_04200, JQX13_09280, JQX13_46635.
Genistin => Genistein. Genistin + H2O <=> Genistein + beta-D-Glucose (R13052, EC 3.2.1.21). Catalysed by beta-glucosidase: JQX13_03800, JQX13_15720, bglX, JQX13_37325, JQX13_40390; beta-glucosidase: JQX13_04200, JQX13_09280, JQX13_46635.
Isoquercitrin => Quercetin. Isoquercitrin + H2O <=> Quercetin + beta-D-Glucose (R13065, EC 3.2.1.21). Catalysed by beta-glucosidase: JQX13_03800, JQX13_15720, bglX, JQX13_37325, JQX13_40390; beta-glucosidase: JQX13_04200, JQX13_09280, JQX13_46635.
Naringenin 7-O-beta-D-glucoside => Naringenin. Naringenin 7-O-beta-D-glucoside + H2O <=> Naringenin + beta-D-Glucose (R13081, EC 3.2.1.21). Catalysed by beta-glucosidase: JQX13_03800, JQX13_15720, bglX, JQX13_37325, JQX13_40390; beta-glucosidase: JQX13_04200, JQX13_09280, JQX13_46635.

The pathway described above: Degradation of flavonoids - Archangium violaceum
KEGG pathway avm00946
Class: Metabolism > Biosynthesis of other secondary metabolites
